Organism: Calotropis gigantea
Source: CgiganteaCyc enzyme list, placed on PMN pathways by enzyme name (computationally predicted pathway/genome database)

Reactions in order:
1. thiamine + ATP => H+ + thiamine diphosphate + AMP (EC 2.7.6.2)
   enzyme: thiamine pyrophosphokinase, encoded by CAL_G004602, CAL_G000754

Genes (2): CAL_G004602, CAL_G000754

This is the pathway thiamine salvage III

Identifier: PWY-6898
Synonyms: thiamin salvage III
Pathway class: Thiamine Diphosphate Salvage
Evidence in the reference record: computational
